Biosynthesis of unsaturated fatty acids - Spirosoma montaniterrae
KEGG pathway smon01040
Organism: Spirosoma montaniterrae (Prokaryotes > Bacteria > Bacteroidota > Spirosoma)
The steps and any description are KEGG's general ones. This genome's genes are matched to them by orthology.
Class: Metabolism > Lipid metabolism

[Reactions]
  Palmitoyl-CoA => Hexadecanoic acid. Palmitoyl-CoA + H2O <=> CoA + Hexadecanoic acid (R01274, EC 3.1.2.2, 3.1.2.-). Catalysed by acyl-CoA thioesterase I: AWR27_15245, AWR27_21750.
  Octadecanoyl-[acyl-carrier protein] => Oleoyl-[acyl-carrier protein]. Octadecanoyl-[acyl-carrier protein] + 2 Reduced ferredoxin + Oxygen + 2 H+ <=> Oleoyl-[acyl-carrier protein] + 2 Oxidized ferredoxin + 2 H2O (R03370, EC 1.14.19.2). Catalysed by acyl-[acyl-carrier protein] desaturase: AWR27_11870.
  Stearoyl-CoA => Oleoyl-CoA. Stearoyl-CoA + 2 Ferrocytochrome b5 + Oxygen + 2 H+ <=> Oleoyl-CoA + 2 Ferricytochrome b5 + 2 H2O (R02222, EC 1.14.19.1). Catalysed by stearoyl-CoA desaturase (Delta-9 desaturase): AWR27_05005.
  Palmitoyl-CoA => Palmitoleoyl-CoA. Palmitoyl-CoA + 2 Ferrocytochrome b5 + Oxygen + 2 H+ <=> Palmitoleoyl-CoA + 2 Ferricytochrome b5 + 2 H2O (R12173, EC 1.14.19.1). Catalysed by stearoyl-CoA desaturase (Delta-9 desaturase): AWR27_05005.
